L-leucine biosynthesis in Lupinus albus

Class: Amino-acid biosynthesis. Proteins placed by automatic annotation (unreviewed entries).

Sub-pathway: L-leucine from 3-methyl-2-oxobutanoate
Step 1 of 4: 2-isopropylmalate synthase (EC 2.3.3.13). Genes: Lalb_Chr07g0191381 (A0A6A4QC73), Lalb_Chr06g0164461 (A0A6A5NCA4)
  3-methyl-2-oxobutanoate + acetyl-CoA + H2O = (2S)-2-isopropylmalate + CoA + H(+) [RHEA:21524]
Step 3 of 4: 3-isopropylmalate dehydrogenase (EC 1.1.1.85). Genes: Lalb_Chr14g0373941 (A0A6A4PGD1), Lalb_Chr24g0395371 (A0A6A5LGL3)
  (2R,3S)-3-isopropylmalate + NAD(+) = 4-methyl-2-oxopentanoate + CO2 + NADH [RHEA:32271]

Not placed at a step:
Other members. Genes: Lalb_Chr23g0271781 (A0A6A4NEU7), Lalb_Chr11g0067221 (A0A6A4PR92)
